Mismatch repair - Curtobacterium poinsettiae
KEGG pathway cpon03430
Organism: Curtobacterium poinsettiae (Prokaryotes > Bacteria > Actinomycetota > Curtobacterium)
Projected from a reference pathway through KEGG orthologs, so not all of it need apply to this organism.
Only part of this genome's gene assignments is listed here.
Class: Genetic Information Processing > Replication and repair

DNA mismatch repair (MMR) is a highly conserved biological pathway that plays a key role in maintaining genomic stability. MMR corrects DNA mismatches generated during DNA replication, thereby preventing mutations from becoming permanent in dividing cells. MMR also suppresses homologous recombination and was recently shown to play a role in DNA damage signaling. Defects in MMR are associated with genome-wide instability, predisposition to certain types of cancer including HNPCC, resistance to certain chemotherapeutic agents, and abnormalities in meiosis and sterility in mammalian systems. The Escherichia coli MMR pathway has been extensively studied and is well characterized. In E. coli, the mismatch-activated MutS-MutL-ATP complex licenses MutH to incise the nearest unmethylated GATC sequence. UvrD and an exonuclease generate a gap. This gap is filled by pol III and DNA ligase. The GATC sites are then methylated by Dam. Several human MMR proteins have been identified based on their homology to E. coli MMR proteins. These include human homologs of MutS and MutL. Although E. coli MutS and MutL proteins are homodimers, human MutS and MutL homologs are heterodimers. The role of hemimethylated dGATC sites as a signal for strand discrimination is not conserved from E. coli to human. Human MMR is presumed to be nick-directed in vivo, and is thought to discriminate daughter and template strands using a strand-specific nick.

## Genes
* dnaE (N8D78_09535): DNA polymerase III subunit alpha [K02337; EC 2.7.7.7]
* dnaN (N8D78_02445): DNA polymerase III subunit beta [K02338; EC 2.7.7.7]
* xseA (N8D78_06450): exodeoxyribonuclease VII large subunit [K03601; EC 3.1.11.6]
